Organism: Secale cereale
Source: MapMan bin assignment (PLAZA 5.0)

Aminotransferase (6):
GWHGASIY002724, GWHGASIY010321, GWHGASIY015033, GWHGASIY030192, GWHGASIY038262, GWHGASIY043161

Alpha-keto dehydrogenase complex (7):
GWHGASIY001395, GWHGASIY040988, GWHGASIY001398, GWHGASIY023588, GWHGASIY029638, GWHGASIY006067, GWHGASIY000717

Isovaleryl-CoA-dehydrogenase (1):
GWHGASIY005220

3-hydroxyisobutyryl-CoA hydrolase (2):
GWHGASIY002373 GWHGASIY002768

Leucine (5):
GWHGASIY014764 GWHGASIY021824 GWHGASIY024530 GWHGASIY025384 GWHGASIY032306

Valine (2):
GWHGASIY010905, GWHGASIY040912

Isoleucine (1):
GWHGASIY040912

Acyl-CoA dehydrogenase oxidation (4):
GWHGASIY002186 GWHGASIY002192 GWHGASIY034428 GWHGASIY037228

MapMan bin: Amino acid metabolism > degradation > branched-chain amino acid
Identifier: 4.2.7
Parent bin: Amino acid metabolism > degradation
Child terms with annotated genes: Amino acid metabolism > degradation > branched-chain amino acid > branched-chain aminotransferase (BCAT) (6); Amino acid metabolism > degradation > branched-chain amino acid > branched-chain alpha-keto acid dehydrogenase complex (7); Amino acid metabolism > degradation > branched-chain amino acid > isovaleryl-CoA-dehydrogenase (IVDH) (1); Amino acid metabolism > degradation > branched-chain amino acid > 3-hydroxyisobutyryl-CoA hydrolase (CHY) (2); Amino acid metabolism > degradation > branched-chain amino acid > leucine (5); Amino acid metabolism > degradation > branched-chain amino acid > valine (2); Amino acid metabolism > degradation > branched-chain amino acid > isoleucine (1); Amino acid metabolism > degradation > branched-chain amino acid > acyl-CoA dehydrogenase oxidation (4)
